Organism: Salipiger thiooxidans. Proteins placed by automatic annotation (unreviewed entries).

Sub-pathway: chorismate from D-erythrose 4-phosphate and phosphoenolpyruvate
Step 2 of 7: 3-dehydroquinate synthase (EC 4.2.3.4). Genes: aroB (SAMN04488105_11181, A0A1G7HP44)
  7-phospho-2-dehydro-3-deoxy-D-arabino-heptonate = 3-dehydroquinate + phosphate [RHEA:21968]
Step 3 of 7: 3-dehydroquinate dehydratase (EC 4.2.1.10). Genes: aroQ (SAMN04488105_111222, A0A1G7HXD9)
  3-dehydroquinate = 3-dehydroshikimate + H2O [RHEA:21096]
Step 4 of 7: shikimate dehydrogenase (NADP(+)) (EC 1.1.1.25). Genes: aroE (SAMN04488105_103198, A0A1G7CJT7), SAMN04488105_1175 (A0A1G7K2T7)
  shikimate + NADP(+) = 3-dehydroshikimate + NADPH + H(+) [RHEA:17737]
Step 5 of 7: shikimate kinase (EC 2.7.1.71). Genes: aroK (SAMN04488105_11180, A0A1G7HPB1)
  shikimate + ATP = 3-phosphoshikimate + ADP + H(+) [RHEA:13121]
Step 6 of 7: 3-phosphoshikimate 1-carboxyvinyltransferase (EC 2.5.1.19). Genes: aroA (SAMN04488105_11281, A0A1G7I7F8)
  3-phosphoshikimate + phosphoenolpyruvate = 5-O-(1-carboxyvinyl)-3-phosphoshikimate + phosphate [RHEA:21256]
Step 7 of 7: chorismate synthase (EC 4.2.3.5). Genes: aroC (SAMN04488105_12052, A0A1G7KXE9)
  5-O-(1-carboxyvinyl)-3-phosphoshikimate = chorismate + phosphate [RHEA:21020]

Pathway: chorismate biosynthesis (metabolic intermediate biosynthesis) in Salipiger thiooxidans.
